Chromatin organisation > DNA methylation > RNA-directed DNA methylation (RdDM) pathway > regulatory protein (IDN/IDP)
Hordeum vulgare, MapMan bin assignment (PLAZA 5.0)

Identifier: 12.5.1.4
Parent bin: Chromatin organisation > DNA methylation > RNA-directed DNA methylation (RdDM) pathway

Genes assigned to this bin (8):
- Horvu_MOREX_1H01G143300
- Horvu_MOREX_2H01G363300
- Horvu_MOREX_3H01G219900
- Horvu_MOREX_3H01G318600
- Horvu_MOREX_3H01G326600
- Horvu_MOREX_4H01G148000
- Horvu_MOREX_7H01G406200
- Horvu_MOREX_7H01G691800
